Coenzyme A biosynthesis in Nonomuraea solani

Class: Cofactor biosynthesis. Proteins placed by automatic annotation (unreviewed entries).

Sub-pathway: CoA from (R)-pantothenate
Step 1 of 5: pantothenate kinase (EC 2.7.1.33). Genes: coaX (SAMN05444920_104848, A0A1H6D4X6), coaA (SAMN05444920_113266, A0A1H6EP76)
  (R)-pantothenate + ATP = (R)-4'-phosphopantothenate + ADP + H(+) [RHEA:16373]
Step 3 of 5: phosphopantothenoylcysteine decarboxylase (EC 4.1.1.36); phosphopantothenate--cysteine ligase (CTP) (EC 6.3.2.5). Genes: coaBC (SAMN05444920_105321, A0A1H6DG10)
  N-[(R)-4-phosphopantothenoyl]-L-cysteine + H(+) = (R)-4'-phosphopantetheine + CO2 [RHEA:16793]
  (R)-4'-phosphopantothenate + L-cysteine + CTP = N-[(R)-4-phosphopantothenoyl]-L-cysteine + CMP + diphosphate + H(+) [RHEA:19397]
Step 4 of 5: pantetheine-phosphate adenylyltransferase (EC 2.7.7.3). Genes: coaD (SAMN05444920_108215, A0A1H6E9F6)
  (R)-4'-phosphopantetheine + ATP + H(+) = 3'-dephospho-CoA + diphosphate [RHEA:19801]
Step 5 of 5: dephospho-CoA kinase (EC 2.7.1.24). Genes: coaE (SAMN05444920_105157, A0A1H6DD64)
  3'-dephospho-CoA + ATP = ADP + CoA + H(+) [RHEA:18245]
